Lysine biosynthesis in archaeon GW2011 AR10

Genome GCA_000830275.1 (Other_Archaea); 1 of 12 orthologous groups present.

- LysX, LysW-2-aminoadipate ligase (COG0189; EC 6.3.2.43): QT03_C0001G0434 (AJF59934.1, 292 aa), QT03_C0001G0435 (AJF59935.1, 278 aa), QT03_C0001G0437 (AJF59937.1, 267 aa)
Not found in this genome: MetL1 (COG0527), Asd (COG0136), DapA (COG0329), DapB (COG0289), DapD (COG2171), AbgB (COG1473), DapF (COG0253), LysA (COG0019), ARO8 (COG1167), Lys2b (COG3320), Saccharopine reductase (COG1748)
